Organism: Nocardioides cavernaquae. Proteins placed by automatic annotation (unreviewed entries).

Sub-pathway: CMP-3-deoxy-D-manno-octulosonate from 3-deoxy-D-manno-octulosonate and CTP
Step 1 of 1: 3-deoxy-manno-octulosonate cytidylyltransferase (EC 2.7.7.38). Genes: kdsB (D4739_03645, A0A3A5H642)
  3-deoxy-alpha-D-manno-oct-2-ulosonate + CTP = CMP-3-deoxy-beta-D-manno-octulosonate + diphosphate [RHEA:23448]

Pathway: CMP-3-deoxy-D-manno-octulosonate biosynthesis (nucleotide-sugar biosynthesis) in Nocardioides cavernaquae.
